# Lysine biosynthesis - Hyphobacterium sp. CCMP332
KEGG pathway hyt00300
Organism: Hyphobacterium sp. CCMP332 (Prokaryotes > Bacteria > Alphaproteobacteria > Hyphobacterium)
Derived from the reference map by orthology, which does not show that the pathway is active here.
Class: Metabolism > Amino acid metabolism

[Lysine biosynthesis, succinyl-DAP pathway, aspartate => lysine (module M00016, partly present)]
(1) L-Aspartate => 4-Phospho-L-aspartate. ATP + L-Aspartate <=> ADP + 4-Phospho-L-aspartate (R00480, EC 2.7.2.4). Catalysed by aspartate kinase: HXX25_01185.
(2) 4-Phospho-L-aspartate => L-Aspartate 4-semialdehyde. L-Aspartate 4-semialdehyde + Orthophosphate + NADP+ <=> 4-Phospho-L-aspartate + NADPH + H+ (R02291, EC 1.2.1.11). Catalysed by aspartate-semialdehyde dehydrogenase: HXX25_10680.
(3) L-Aspartate 4-semialdehyde => (2S,4S)-4-Hydroxy-2,3,4,5-tetrahydrodipicolinate. L-Aspartate 4-semialdehyde + Pyruvate <=> (2S,4S)-4-Hydroxy-2,3,4,5-tetrahydrodipicolinate + H2O (R10147, EC 4.3.3.7). Catalysed by 4-hydroxy-tetrahydrodipicolinate synthase: HXX25_05350.
(4) (2S,4S)-4-Hydroxy-2,3,4,5-tetrahydrodipicolinate => 2,3,4,5-Tetrahydrodipicolinate. 2,3,4,5-Tetrahydrodipicolinate + NAD+ + H2O <=> (2S,4S)-4-Hydroxy-2,3,4,5-tetrahydrodipicolinate + NADH + H+ (R04198, EC 1.17.1.8). Catalysed by 4-hydroxy-tetrahydrodipicolinate reductase: HXX25_11440. Alternatively: 2,3,4,5-Tetrahydrodipicolinate + NADP+ + H2O <=> (2S,4S)-4-Hydroxy-2,3,4,5-tetrahydrodipicolinate + NADPH + H+ (R04199, EC 1.17.1.8). Catalysed by 4-hydroxy-tetrahydrodipicolinate reductase: HXX25_11440.
(5) 2,3,4,5-Tetrahydrodipicolinate => N-Succinyl-2-L-amino-6-oxoheptanedioate. Succinyl-CoA + 2,3,4,5-Tetrahydrodipicolinate + H2O <=> CoA + N-Succinyl-2-L-amino-6-oxoheptanedioate (R04365, EC 2.3.1.117). Catalysed by 2,3,4,5-tetrahydropyridine-2,6-dicarboxylate N-succinyltransferase: dapD (HXX25_08945).
(6) N-Succinyl-2-L-amino-6-oxoheptanedioate <=> N-Succinyl-LL-2,6-diaminoheptanedioate. N-Succinyl-LL-2,6-diaminoheptanedioate + 2-Oxoglutarate <=> N-Succinyl-2-L-amino-6-oxoheptanedioate + L-Glutamate (R04475, EC 2.6.1.17). Catalysed by acetylornithine/N-succinyldiaminopimelate aminotransferase: HXX25_08840.
(7) N-Succinyl-LL-2,6-diaminoheptanedioate => LL-2,6-Diaminoheptanedioate. N-Succinyl-LL-2,6-diaminoheptanedioate + H2O <=> Succinate + LL-2,6-Diaminoheptanedioate (R02734, EC 3.5.1.18). Catalysed by succinyl-diaminopimelate desuccinylase: dapE (HXX25_08950).
(8) LL-2,6-Diaminoheptanedioate <=> meso-2,6-Diaminoheptanedioate (R02735, EC 5.1.1.7). Catalysed by diaminopimelate epimerase: HXX25_10870.
(9) meso-2,6-Diaminoheptanedioate => L-Lysine. Reaction R00451. No gene is listed for this step.

[Further reactions]
* meso-2,6-Diaminoheptanedioate => UDP-N-acetylmuramoyl-L-alanyl-gamma-D-glutamyl-meso-2,6-diaminopimelate. ATP + UDP-N-acetylmuramoyl-L-alanyl-D-glutamate + meso-2,6-Diaminoheptanedioate <=> ADP + Orthophosphate + UDP-N-acetylmuramoyl-L-alanyl-gamma-D-glutamyl-meso-2,6-diaminopimelate (R02788, EC 6.3.2.13). Catalysed by UDP-N-acetylmuramoyl-L-alanyl-D-glutamate--2,6-diaminopimelate ligase: HXX25_02210.
* UDP-N-acetylmuramoyl-L-alanyl-gamma-D-glutamyl-meso-2,6-diaminopimelate => UDP-N-acetylmuramoyl-L-alanyl-D-glutamyl-6-carboxy-L-lysyl-D-alanyl-D-alanine. ATP + UDP-N-acetylmuramoyl-L-alanyl-gamma-D-glutamyl-meso-2,6-diaminopimelate + D-Alanyl-D-alanine <=> ADP + Orthophosphate + UDP-N-acetylmuramoyl-L-alanyl-D-glutamyl-6-carboxy-L-lysyl-D-alanyl-D-alanine (R04617, EC 6.3.2.10). Catalysed by UDP-N-acetylmuramoyl-tripeptide--D-alanyl-D-alanine ligase: HXX25_02215.
